# Teichoic acid biosynthesis - Parageobacillus thermoglucosidasius C56-YS93
KEGG pathway gth00552
Organism: Parageobacillus thermoglucosidasius C56-YS93 (Prokaryotes > Bacteria > Bacilli > Parageobacillus)
Genes are placed on KEGG's reference pathway by orthology. The organism may not use every step.
Class: Metabolism > Glycan biosynthesis and metabolism

## Reactions
di-trans,poly-cis-Undecaprenyl diphosphate => di-trans,poly-cis-Undecaprenyl phosphate. di-trans,poly-cis-Undecaprenyl diphosphate + H2O <=> di-trans,poly-cis-Undecaprenyl phosphate + Orthophosphate (R05627, EC 3.6.1.27). Catalysed by undecaprenyl-diphosphatase: Geoth_1143, Geoth_3737.
UDP-N-acetyl-D-glucosamine + di-trans,poly-cis-Undecaprenyl phosphate => N-Acetyl-alpha-D-glucosaminyl-diphospho-ditrans,octacis-undecaprenol. UDP-N-acetyl-D-glucosamine + di-trans,poly-cis-Undecaprenyl phosphate <=> N-Acetyl-alpha-D-glucosaminyl-diphospho-ditrans,octacis-undecaprenol + UMP (R12859, EC 2.7.8.33). Catalysed by UDP-GlcNAc:undecaprenyl-phosphate/decaprenyl-phosphate GlcNAc-1-phosphate transferase: Geoth_0349.
N-Acetyl-alpha-D-glucosaminyl-diphospho-ditrans,octacis-undecaprenol + UDP-N-acetyl-D-mannosamine => N-Acetyl-beta-D-mannosaminyl-(1->4)-N-acetyl-alpha-D-glucosaminyl-diphospho-ditrans,octacis-undecaprenol. UDP-N-acetyl-D-mannosamine + N-Acetyl-alpha-D-glucosaminyl-diphospho-ditrans,octacis-undecaprenol <=> N-Acetyl-beta-D-mannosaminyl-(1->4)-N-acetyl-alpha-D-glucosaminyl-diphospho-ditrans,octacis-undecaprenol + UDP (R06129, EC 2.4.1.187). Catalysed by N-acetylglucosaminyldiphosphoundecaprenol N-acetyl-beta-D-mannosaminyltransferase: Geoth_0284.
UDP-D-glucose + 1,2-Diacyl-sn-glycerol => beta-Glc-DAG. UDP-D-glucose + 1,2-Diacyl-sn-glycerol <=> UDP + beta-Glc-DAG (R12898, EC 2.4.1.315). Catalysed by processive 1,2-diacylglycerol beta-glucosyltransferase: Geoth_2225, Geoth_3710.
UDP-D-glucose + beta-Glc-DAG => Glc2-DAG. UDP-D-glucose + beta-Glc-DAG <=> UDP + Glc2-DAG (R12899, EC 2.4.1.315). Catalysed by processive 1,2-diacylglycerol beta-glucosyltransferase: Geoth_2225, Geoth_3710.
Phosphatidylglycerol + Glc2-DAG => GroP-Glc2DAG. Phosphatidylglycerol + Glc2-DAG <=> 1,2-Diacyl-sn-glycerol + GroP-Glc2DAG (R12900, EC 2.7.8.20). Catalysed by lipoteichoic acid synthase: Geoth_0222.
Phosphatidylglycerol + GroP-Glc2DAG => Polyglycerolphosphate lipoteichoic acid. n Phosphatidylglycerol + GroP-Glc2DAG <=> n 1,2-Diacyl-sn-glycerol + Polyglycerolphosphate lipoteichoic acid (R12901). Catalysed by lipoteichoic acid synthase: Geoth_0222.
Phosphatidylglycerol + GroP-Gal-Glc-DAG => Polyglycerolphosphate lipoteichoic acid. n Phosphatidylglycerol + GroP-Gal-Glc-DAG <=> n 1,2-Diacyl-sn-glycerol + Polyglycerolphosphate lipoteichoic acid (R12813). Catalysed by lipoteichoic acid synthase: Geoth_0222.

## Other genes on the map
Geoth_0350: cell envelope-related transcriptional attenuator [K01005; EC 2.7.8.-]
Geoth_3774: cell envelope-related transcriptional attenuator [K01005; EC 2.7.8.-]
